GMP biosynthesis in Anabas testudineus

Class: Purine metabolism. Proteins placed by automatic annotation (unreviewed entries).

Sub-pathway: GMP from XMP (L-Gln route)
Step 1 of 1: GMP synthase (glutamine-hydrolyzing) (EC 6.3.5.2). Genes: GMPS (A0A3Q1H7X7)
  XMP + L-glutamine + ATP + H2O = GMP + L-glutamate + AMP + diphosphate + 2 H(+) [RHEA:11680]
